Organism: Neohortaea acidophila. Proteins placed by automatic annotation (unreviewed entries).

Sub-pathway: UMP from uridine
Step 1 of 1: uridine/cytidine kinase (EC 2.7.1.48). Genes: BDY17DRAFT_250584 (A0A6A6PTX5)
  cytidine + ATP = CMP + ADP + H(+) [RHEA:24674]
  uridine + ATP = UMP + ADP + H(+) [RHEA:16825]

Pathway: UMP biosynthesis via salvage pathway (pyrimidine metabolism) in Neohortaea acidophila.
